# Phototransduction - Egretta garzetta (little egret)
KEGG pathway egz04744
Organism: Egretta garzetta (little egret) (Eukaryotes > Animals > Birds > other Neoaves)
Derived from the reference map by orthology, which does not show that the pathway is active here.
Only part of this genome's gene assignments is listed here.
Class: Organismal Systems > Sensory system

Interactions and regulation (reference wiring, genes placed by orthology):
* Calcium cation binds GUCA1C group (GUCA1C, GUCA1B, 104124389 [GUCA1], 104126796 [GUCA1]).
* GUCA1C group inhibits GUCY2F.
* GUCY2F activates 3',5'-Cyclic GMP.
* Calcium cation binds CALML4 group (CALML4, CALM1, 104134827 [CALM], 104135634 [CALM], 118452301 [CALM]).
* CALML4 group inhibits CNGA1/CNGB1.
* 3',5'-Cyclic GMP binds CNGA1/CNGB1.
* GRK7 inhibits RHO/104125721 [RHO] by phosphorylation.
* RHO/104125721 [RHO] activates GNAT1/GNAT2/GNB1.
* GNAT1/GNAT2/GNB1 activates PDE6B.
* SAG inhibits RHO/104125721 [RHO].
* RGS9 inhibits GNAT1/GNAT2/GNB1.
* Magnesium cation binds GUCA1C group.
* GUCA1C group activates GUCY2F.
* RHO/104125721 [RHO] binds 11-cis-Retinal.
* Retinal binds RHO/104125721 [RHO].
* 3',5'-Cyclic GMP dissociates from CNGA1/CNGB1.

Genes:
* GRK7 (104127107): G protein-coupled receptor kinase 7 [K00909; EC 2.7.11.14]
* CALML4 (104128388): calmodulin-like protein 4 [K02183]
* 104134827: LOW QUALITY PROTEIN: calmodulin, striated muscle-like [K02183]
* 104135634: calmodulin-A isoform X1 [K02183]
* CALM1 (104135674): calmodulin [K02183]
* 118452301: calmodulin-like [K02183]
* RHO (104121778): rhodopsin [K04250]
* 104125721: rhodopsin [K04250]
* GNB1 (104134563): guanine nucleotide-binding protein G(I)/G(S)/G(T) subunit beta-1 [K04536]
* GNAT1 (104126622): guanine nucleotide-binding protein G(t) subunit alpha 1/2 [K04631]
* GNAT2 (104127755): guanine nucleotide-binding protein G(t) subunit alpha 1/2 [K04631]
* CNGA1 (104129391): cGMP-gated cation channel alpha-1 [K04948]
* CNGB1 (104130336): cyclic nucleotide-gated cation channel beta-1 [K04952]
* 104124389: guanylate cyclase activator 1 [K08328]
* GUCA1C (104125037): guanylate cyclase activator 1 [K08328]
* GUCA1B (104126795): guanylate cyclase activator 1 [K08328]
* 104126796: guanylate cyclase activator 1 [K08328]
* GUCY2F (104124743): retinal guanylyl cyclase 2 [K12322; EC 4.6.1.2]
* SLC24A1 (104133669): solute carrier family 24 (sodium/potassium/calcium exchanger), member 1 [K13749]
* PDE6B (104124483): rod cGMP-specific 3',5'-cyclic phosphodiesterase subunit beta [K13756; EC 3.1.4.35]
* RGS9 (104132821): regulator of G-protein signaling 9 [K13765]
* SAG (104126901): S-arrestin [K19627]
